Pathway: Peroxisome - Empidonax traillii (willow flycatcher)
KEGG pathway etl04146
Organism: Empidonax traillii (willow flycatcher) (Eukaryotes > Animals > Birds > Passeriformes)
Genes are placed on KEGG's reference pathway by orthology. The organism may not use every step.
Class: Cellular Processes > Transport and catabolism

Peroxisomes are essential organelles that play a key role in redox signalling and lipid homeostasis. They contribute to many crucial metabolic processes such as fatty acid oxidation, biosynthesis of ether lipids and free radical detoxification. The biogenesis of peroxisomes starts with the early peroxins PEX3, PEX16 and PEX19 and proceeds via several steps. The import of membrane proteins into peroxisomes needs PEX19 for recognition, targeting and insertion via docking at PEX3. Matrix proteins in the cytosol are recognized by peroxisomal targeting signals (PTS) and transported to the docking complex at the peroxisomal membrane. Peroxisomes' deficiencies lead to severe and often fatal inherited peroxisomal disorders (PD). PDs are usually classified in two groups. The first group is disorders of peroxisome biogenesis which include Zellweger syndrome, and the second group is single peroxisomal enzyme deficiencies.

Interactions and regulation (reference wiring, genes placed by orthology)
Key: -> activation, -| inhibition, => induced expression, =| repressed expression, --- binding, -+- dissociation, ..> indirect effect, -/- lost interaction, ... state change.
PEX1 is linked to PEX6 (relation type not given)
PEX6 is linked to PEX26 (relation type not given)
PEX7 is linked to PEX5/PEX5L (relation type not given)
PEX5/PEX5L is linked to PEX14 (relation type not given)
PEX13 is linked to PEX14 (relation type not given)

Genes
IDH1 (114055773): isocitrate dehydrogenase [K00031; EC 1.1.1.42]
IDH2 (114064274): isocitrate dehydrogenase [K00031; EC 1.1.1.42]
XDH (114073409): xanthine dehydrogenase/oxidase [K00106; EC 1.17.1.4, 1.17.3.2]
ACOX3 (114061614): peroxisomal acyl-coenzyme A oxidase 3 [K00232; EC 1.3.3.6]
ACOX1 (114070254): peroxisomal acyl-coenzyme A oxidase 1 isoform X1 [K00232; EC 1.3.3.6]
DDO (114066683): D-aspartate oxidase [K00272; EC 1.4.3.1]
DAO (114062674): D-amino-acid oxidase [K00273; EC 1.4.3.3]
PIPOX (114061274): peroxisomal sarcosine oxidase [K00306; EC 1.5.3.1, 1.5.3.7]
PAOX (114067585): N1-acetylpolyamine oxidase [K00308; EC 1.5.3.13]
PHYH (114066630): phytanoyl-CoA hydroxylase [K00477; EC 1.14.11.18]
CRAT (114054515): carnitine O-acetyltransferase [K00624; EC 2.3.1.7]
GNPAT (114064626): glyceronephosphate O-acyltransferase [K00649; EC 2.3.1.42]
114063343: bile acid-CoA:amino acid N-acyltransferase [K00659; EC 2.3.1.65, 3.1.2.27, 3.1.2.2]
AGPS (114064034): alkyldihydroxyacetonephosphate synthase [K00803; EC 2.5.1.26]
AGXT (114064512): serine--pyruvate aminotransferase isoform X1 [K00830; EC 2.6.1.44, 2.6.1.45, 2.6.1.51]
MVK (114062641): mevalonate kinase [K00869; EC 2.7.1.36]
MLYCD (114060966): malonyl-CoA decarboxylase, mitochondrial [K01578; EC 4.1.1.9]
HMGCLL1 (114064893): hydroxymethylglutaryl-CoA lyase [K01640; EC 4.1.3.4]
HMGCL (114067764): hydroxymethylglutaryl-CoA lyase [K01640; EC 4.1.3.4]
AMACR (114063420): alpha-methylacyl-CoA racemase [K01796; EC 5.1.99.4]
ACSL1 (114055576): long-chain-fatty-acid--CoA ligase 1 [K01897; EC 6.2.1.3]
ACSL5 (114057393): long-chain-fatty-acid--CoA ligase 5 [K01897; EC 6.2.1.3]
ACSL4 (114059693): long-chain-fatty-acid--CoA ligase 4 isoform X1 [K01897; EC 6.2.1.3]
ACSL6 (114065700): long-chain-fatty-acid--CoA ligase 6 isoform X1 [K01897; EC 6.2.1.3]
ACSL3 (114067625): long-chain-fatty-acid--CoA ligase 3 [K01897; EC 6.2.1.3]
NUDT12 (114064143): NAD+ diphosphatase [K03426; EC 3.6.1.22]
NUDT13 (114067579): NAD+ diphosphatase [K03426; EC 3.6.1.22]
CAT (114066083): catalase [K03781; EC 1.11.1.6]
SOD2 (114059596): superoxide dismutase, Fe-Mn family [K04564; EC 1.15.1.1]
SOD1 (114070268): superoxide dismutase, Cu-Zn family [K04565; EC 1.15.1.1]
114072522: superoxide dismutase, Cu-Zn family [K04565; EC 1.15.1.1]
ABCD2 (114060566): ATP-binding cassette sub-family D member 2 [K05676; EC 7.6.2.4]
ABCD3 (114055621): ATP-binding cassette sub-family D member 3 isoform X1 [K05677; EC 7.6.2.4]
ABCD4 (114055991): ATP-binding cassette sub-family D member 4 isoform X1 [K05678; EC 7.6.2.8]
CROT (114065105): carnitine O-octanoyltransferase [K05940; EC 2.3.1.137]
PEX2 (114058646): peroxin-2 [K06664; EC 2.3.2.27, 2.3.2.36]
ACAA1 (114065135): acetyl-CoA acyltransferase 1 [K07513; EC 2.3.1.16]
EHHADH (114054815): peroxisomal bifunctional enzyme [K07514; EC 4.2.1.17, 1.1.1.35, 5.3.3.8]
PECR (114055540): peroxisomal trans-2-enoyl-CoA reductase [K07753; EC 1.3.1.38]
114071613: very long-chain acyl-CoA synthetase-like [K08746; EC 6.2.1.-, 6.2.1.3]
SCP2 (114062766): sterol carrier protein 2 [K08764; EC 2.3.1.176]
ACOX2 (114056799): 3alpha,7alpha,12alpha-trihydroxy-5beta-cholestanoyl-CoA 24-hydroxylase [K10214; EC 1.17.99.3]
HAO2 (114058199): hydroxyacid oxidase 2 [K11517; EC 1.1.3.15]
HAO1 (114065070): hydroxyacid oxidase 1 [K11517; EC 1.1.3.15]
ACOT8 (114063020): acyl-CoA thioesterase 8 [K11992; EC 3.1.2.27]
HACL1 (114055681): 2-hydroxyacyl-CoA lyase [K12261; EC 4.1.2.63]
HSD17B4 (114056305): (3R)-3-hydroxyacyl-CoA dehydrogenase / 3a,7a,12a-trihydroxy-5b-cholest-24-enoyl-CoA hydratase / enoyl-CoA hydratase 2 [K12405; EC 1.1.1.-, 4.2.1.107, 4.2.1.119]
DECR2 (114067200): 2,4-dienoyl-CoA reductase [(3E)-enoyl-CoA-producing], peroxisomal [K13237; EC 1.3.1.124]
ECI2 (114062378): Delta3-Delta2-enoyl-CoA isomerase [K13239; EC 5.3.3.8]
NOS2 (114057504): nitric oxide synthase, inducible [K13241; EC 1.14.13.39]
PRDX1 (114062131): peroxiredoxin 1 [K13279; EC 1.11.1.24]
GSTK1 (114065694): glutathione S-transferase kappa 1 [K13299; EC 2.5.1.18]
PEX16 (114059239): peroxin-16 [K13335]
PEX3 (114068410): peroxisomal biogenesis factor 3 [K13336]
PEX19 (114072191): peroxin-19 [K13337]
PEX1 (114062115): peroxisome biogenesis factor 1 isoform X1 [K13338; EC 3.6.4.-]
PEX6 (114066767): peroxisome biogenesis factor 6 [K13339; EC 3.6.4.-]
PEX26 (114068964): peroxin-26 [K13340]
PEX7 (114059500): peroxin-7 [K13341]
PEX5 (114058152): peroxisomal biogenesis factor 5 isoform X1 [K13342]
PEX5L (114062403): PEX5-related protein isoform X1 [K13342]
PEX14 (114056888): peroxisomal membrane protein PEX14 [K13343]
PEX13 (114068263): peroxin-13 [K13344]
PEX12 (114065018): peroxin-12 [K13345]
PEX10 (114063162): peroxin-10 [K13346; EC 2.3.2.27]
MPV17 (114069992): protein Mpv17 [K13348]
114070324: protein Mpv17 [K13348]
MPV17L (114058278): Mpv17-like protein [K13349]
PXMP4 (114057268): peroxisomal membrane protein 4 [K13350]
PEX11A (114058012): peroxisomal membrane protein 11A [K13351]
PEX11B (114073668): peroxisomal membrane protein 11B [K13352]
SLC25A17 (114058063): peroxisomal membrane protein PMP34 isoform X1 [K13354]
NUDT19 (114062290): acyl-coenzyme A diphosphatase NUDT19, mitochondrial [K13355; EC 3.6.1.77]
FAR1 (114056534): alcohol-forming fatty acyl-CoA reductase [K13356; EC 1.2.1.84]
114069071: alcohol-forming fatty acyl-CoA reductase [K13356; EC 1.2.1.84]
NUDT7 (114062279): peroxisomal coenzyme A diphosphatase NUDT7 [K17879; EC 3.6.1.77]
